Pathway: Benzoate degradation - Ottowia testudinis
KEGG pathway otd00362
Organism: Ottowia testudinis (Prokaryotes > Bacteria > Betaproteobacteria > Ottowia)
Derived from the reference map by orthology, which does not show that the pathway is active here.
Class: Metabolism > Xenobiotics biodegradation and metabolism

Benzene degradation, benzene => catechol (module M00548, complete in this genome)
(1) Benzene => Phenol. Benzene + Oxygen + NADH + H+ <=> Phenol + NAD+ + H2O (R10042, EC 1.14.13.244). Catalysed by phenol/toluene 2-monooxygenase (NADH) P3/A3: J1M35_00090; phenol/toluene 2-monooxygenase (NADH) P1/A1: J1M35_00100; phenol/toluene 2-monooxygenase (NADH) P2/A2: J1M35_00095; phenol/toluene 2-monooxygenase (NADH) P4/A4: J1M35_00085; phenol/toluene 2-monooxygenase (NADH) P5/A5: J1M35_00080; phenol/toluene 2-monooxygenase (NADH) P0/A0: J1M35_00105.
(2) Phenol => Catechol. Phenol + Oxygen + NADH + H+ <=> Catechol + NAD+ + H2O (R10043, EC 1.14.13.244). Catalysed by phenol/toluene 2-monooxygenase (NADH) P3/A3: J1M35_00090; phenol/toluene 2-monooxygenase (NADH) P1/A1: J1M35_00100; phenol/toluene 2-monooxygenase (NADH) P2/A2: J1M35_00095; phenol/toluene 2-monooxygenase (NADH) P4/A4: J1M35_00085; phenol/toluene 2-monooxygenase (NADH) P5/A5: J1M35_00080; phenol/toluene 2-monooxygenase (NADH) P0/A0: J1M35_00105.

Catechol ortho-cleavage, catechol => 3-oxoadipate (module M00568, partly present)
(1) Catechol => cis,cis-Muconate. Reaction R00817. No gene is listed for this step.
(2) cis,cis-Muconate <=> (S)-5-Oxo-2,5-dihydrofuran-2-acetate (R06989, EC 5.5.1.1). Catalysed by muconate cycloisomerase: J1M35_16365.
(3) (S)-5-Oxo-2,5-dihydrofuran-2-acetate <=> 2-Oxo-2,3-dihydrofuran-5-acetate (R06990, EC 5.3.3.4). Catalysed by muconolactone D-isomerase: catC (J1M35_16360).
(4) 2-Oxo-2,3-dihydrofuran-5-acetate => 3-Oxoadipate. 2-Oxo-2,3-dihydrofuran-5-acetate + H2O <=> 3-Oxoadipate (R02991, EC 3.1.1.24). Catalysed by 3-oxoadipate enol-lactonase: pcaD (J1M35_16350).

Further reactions
Cyclohexane-1-carboxylate => trans-4-Hydroxycyclohexanecarboxylate. Cyclohexane-1-carboxylate + 2 Reduced ferredoxin + Oxygen + 2 H+ <=> trans-4-Hydroxycyclohexanecarboxylate + 2 Oxidized ferredoxin + H2O (R13327, EC 1.14.15.40). Catalysed by ferredoxin, 2Fe-2S: fdx (J1M35_15305).
Catechol => 2-Hydroxymuconate semialdehyde. Catechol + Oxygen <=> 2-Hydroxymuconate semialdehyde (R00816, EC 1.13.11.2). Catalysed by catechol 2,3-dioxygenase: J1M35_00070.
2-Hydroxy-2,4-pentadienoate => 4-Hydroxy-2-oxopentanoate. 2-Hydroxy-2,4-pentadienoate + H2O <=> 4-Hydroxy-2-oxopentanoate (R02601, EC 4.2.1.80). Catalysed by 2-oxopent-4-enoate/cis-2-oxohex-4-enoate hydratase: dmpE (J1M35_00055).
4-Hydroxy-2-oxopentanoate => Acetaldehyde + Pyruvate. Acetaldehyde + Pyruvate <=> 4-Hydroxy-2-oxopentanoate (R00750, EC 4.1.3.39). Catalysed by 4-hydroxy-2-oxovalerate/4-hydroxy-2-oxohexanoate aldolase: dmpG (J1M35_00045).
Acetaldehyde <=> Acetyl-CoA. Acetaldehyde + CoA + NAD+ <=> Acetyl-CoA + NADH + H+ (R00228, EC 1.2.1.10). Catalysed by acetaldehyde/propanal dehydrogenase: J1M35_00050.
2-Hydroxymuconate semialdehyde => 2-Hydroxymuconate. 2-Hydroxymuconate semialdehyde + NAD+ + H2O <=> 2-Hydroxymuconate + NADH + H+ (R02762, EC 1.2.1.85). Catalysed by aminomuconate-semialdehyde/2-hydroxymuconate-6-semialdehyde dehydrogenase: J1M35_00060.
2-Hydroxymuconate <=> gamma-Oxalocrotonate (R03966, EC 5.3.2.6). Catalysed by 4-oxalocrotonate tautomerase: J1M35_00020.
gamma-Oxalocrotonate => 2-Hydroxy-2,4-pentadienoate. gamma-Oxalocrotonate <=> 2-Hydroxy-2,4-pentadienoate + CO2 (R02602, EC 4.1.1.77). Catalysed by 2-oxo-3-hexenedioate decarboxylase: dmpH (J1M35_00030).
3-Oxoadipyl-CoA => Succinyl-CoA + Acetyl-CoA. Succinyl-CoA + Acetyl-CoA <=> CoA + 3-Oxoadipyl-CoA (R00829, EC 2.3.1.16, 2.3.1.174). Catalysed by acetyl-CoA acyltransferase: J1M35_09765, J1M35_18645; 3-oxoadipyl-CoA thiolase: pcaF (J1M35_16335).
2-Carboxy-2,5-dihydro-5-oxofuran-2-acetate <=> 2-Oxo-2,3-dihydrofuran-5-acetate. 2-Carboxy-2,5-dihydro-5-oxofuran-2-acetate <=> 2-Oxo-2,3-dihydrofuran-5-acetate + CO2 (R03470, EC 4.1.1.44). Catalysed by 4-carboxymuconolactone decarboxylase: pcaC (J1M35_06755), J1M35_13030.
4-Hydroxybenzoyl-CoA => 4-Hydroxybenzoate. 4-Hydroxybenzoyl-CoA + H2O <=> 4-Hydroxybenzoate + CoA (R01301, EC 3.1.2.23). Catalysed by 4-hydroxybenzoyl-CoA thioesterase: J1M35_11655.
Benzoyl-CoA => 2,3-Epoxy-2,3-dihydrobenzoyl-CoA. Benzoyl-CoA + NADPH + H+ + Oxygen <=> 2,3-Epoxy-2,3-dihydrobenzoyl-CoA + NADP+ + H2O (R09555, EC 1.14.13.208). Catalysed by benzoyl-CoA 2,3-epoxidase subunit A: boxA (J1M35_05290); benzoyl-CoA 2,3-epoxidase subunit B: boxB (J1M35_05285).
2,3-Epoxy-2,3-dihydrobenzoyl-CoA => 3,4-Didehydroadipyl-CoA semialdehyde. 2,3-Epoxy-2,3-dihydrobenzoyl-CoA + 2 H2O <=> 3,4-Didehydroadipyl-CoA semialdehyde + Formate (R09556, EC 4.1.2.44). Catalysed by benzoyl-CoA-dihydrodiol lyase: J1M35_05280.
Pimeloyl-CoA => 6-Carboxyhex-2-enoyl-CoA. Pimeloyl-CoA + NAD+ <=> 6-Carboxyhex-2-enoyl-CoA + NADH + H+ (R05311, EC 1.3.1.62). Catalysed by pimeloyl-CoA dehydrogenase large subunit: J1M35_06160; pimeloyl-CoA dehydrogenase small subunit: J1M35_06155.
3-Hydroxypimeloyl-CoA => 3-Oxopimeloyl-CoA. 3-Hydroxypimeloyl-CoA + NAD+ <=> 3-Oxopimeloyl-CoA + NADH + H+ (R05305, EC 1.1.1.35). Catalysed by 3-hydroxyacyl-CoA dehydrogenase / enoyl-CoA hydratase / 3-hydroxybutyryl-CoA epimerase: J1M35_18975; 3-hydroxyacyl-CoA dehydrogenase: J1M35_09760, J1M35_18650.
3-Oxopimeloyl-CoA => Glutaryl-CoA. 3-Oxopimeloyl-CoA + CoA <=> Glutaryl-CoA + Acetyl-CoA (R05586, EC 2.3.1.16). Catalysed by acetyl-CoA acyltransferase: J1M35_09765, J1M35_18645.
Glutaryl-CoA => Crotonoyl-CoA. Glutaryl-CoA + Electron-transferring flavoprotein <=> Crotonoyl-CoA + Reduced electron-transferring flavoprotein + CO2 (R02488, EC 1.3.8.6). Catalysed by glutaryl-CoA dehydrogenase: J1M35_07235.
Crotonoyl-CoA => (S)-3-Hydroxybutanoyl-CoA. (S)-3-Hydroxybutanoyl-CoA <=> Crotonoyl-CoA + H2O (R03026, EC 4.2.1.17). Catalysed by enoyl-CoA hydratase: J1M35_04395; 3-hydroxyacyl-CoA dehydrogenase / enoyl-CoA hydratase / 3-hydroxybutyryl-CoA epimerase: J1M35_18975.
(S)-3-Hydroxybutanoyl-CoA => Acetoacetyl-CoA. (S)-3-Hydroxybutanoyl-CoA + NADP+ <=> Acetoacetyl-CoA + NADPH + H+ (R01976, EC 1.1.1.157). Catalysed by 3-hydroxybutyryl-CoA dehydrogenase: J1M35_14255, J1M35_19145.
Acetoacetyl-CoA => Acetyl-CoA. 2 Acetyl-CoA <=> CoA + Acetoacetyl-CoA (R00238, EC 2.3.1.16, 2.3.1.9). Catalysed by acetyl-CoA C-acetyltransferase: J1M35_09765, J1M35_12960, J1M35_13215, J1M35_18985, J1M35_20330; acetyl-CoA acyltransferase: J1M35_09765, J1M35_18645.
Benzoate => Benzoyl-CoA. ATP + Benzoate + CoA <=> AMP + Diphosphate + Benzoyl-CoA (R01422, EC 6.2.1.25). Catalysed by benzoate-CoA ligase: J1M35_05270.
3-Sulfocatechol => 2-Hydroxymuconate. 3-Sulfocatechol + Oxygen + H2O <=> 2-Hydroxymuconate + Sulfite (R07795, EC 1.13.11.2). Catalysed by catechol 2,3-dioxygenase: J1M35_00070.

Other genes on the map
J1M35_16345: 3-oxoacid CoA-transferase subunit
J1M35_16340: 3-oxoacid CoA-transferase subunit

Modules complete in this genome
Benzene degradation, benzene => catechol (M00548)
Catechol meta-cleavage, catechol => acetyl-CoA / 4-methylcatechol => propanoyl-CoA (M00569)
